Phosphatidylglycerol biosynthesis in Aspergillus minisclerotigenes

Class: Phospholipid metabolism. Proteins placed by automatic annotation (unreviewed entries).

Sub-pathway: phosphatidylglycerol from CDP-diacylglycerol
Step 1 of 2: CDP-diacylglycerol--glycerol-3-phosphate 1-phosphatidyltransferase (EC 2.7.8.5). Genes: BDV30DRAFT_215483 (A0A5N6IU92)
  a CDP-1,2-diacyl-sn-glycerol + sn-glycerol 3-phosphate = a 1,2-diacyl-sn-glycero-3-phospho-(1'-sn-glycero-3'-phosphate) + CMP + H(+) [RHEA:12593]
